One subsystem of EMBL GEMs Xanthomarina gelatinilytica AK20, a genome-scale metabolic model of Xanthomarina gelatinilytica AK20: 16 reactions and 8 genes.
The model file names no subsystems; reactions are grouped by the subsystem or pathway that their identifiers have in BiGG, VMH, KEGG or MetaCyc, so a group may be only a fragment of its pathway.

reaction | equation | compartment | EC | gene rule | PMID
Lysine oxygenase | L-Lysine + O2 → CO2 + H+ + H2O + 5-Aminopentanamide | cytosol | 1.13.12.2 | - | -
APENTAMAH | H2O + 5-Aminopentanamide → 5-Aminopentanoate + Ammonia | cytosol | 3.5.1.30 | D778_RS00970 | -
5-aminopentanoate:2-oxoglutarate aminotransferase | 2-Oxoglutarate + 5-Aminopentanoate ⇌ L-Glutamate + 5-Oxopentanoate | cytosol | 2.6.1.48 | - | -
2 aminoadipate transaminase | L-Glutamate + 2 Oxoadipate ⇌ 2-Oxoglutarate + L 2 Aminoadipate | cytosol | 2.6.1.39 | - | -
Glutarate-semialdehyde:NAD+ oxidoreductase | H2O + Nicotinamide adenine dinucleotide + 5-Oxopentanoate → 2 H+ + Nicotinamide adenine dinucleotide - reduced + Glutarate | cytosol | 1.2.1.20 | D778_RS00135 or D778_RS10285 | -
Glutaryl-CoA synthetase | ATP + Coenzyme A + Glutarate → ADP + Phosphate + Glutaryl-CoA | cytosol | 6.2.1.6 | sucD | -
Glutaryl-CoA dehydrogenase (citosol) | Flavin adenine dinucleotide oxidized + H+ + Glutaryl-CoA → Crotonoyl-CoA + CO2 + Flavin adenine dinucleotide reduced | cytosol | 1.3.99.7 | D778_RS06915 | -
Lysine racemase | L-Lysine ⇌ D-Lysine | cytosol | 5.1.1.9 | - | -
D Lysinepyruvate aminotransferase | Pyruvate + D-Lysine ⇌ D-Alanine + 6-Amino-2-oxohexanoate | cytosol | - | - | -
PPD2CSPp spontaneous cyclization reaction | 6-Amino-2-oxohexanoate ⇌ H2O + Delta1-Piperideine-2-carboxylate | cytosol | - | - | -
L PipecolateNADP 2 oxidoreductase | H+ + Nicotinamide adenine dinucleotide phosphate - reduced + Delta1-Piperideine-2-carboxylate → Nicotinamide adenine dinucleotide phosphate + L-Pipecolate | cytosol | 1.5.1.21 | - | -
L Pipecolateoxygen 1 6 oxidoreductase | O2 + L-Pipecolate → H+ + Hydrogen peroxide + 2,3,4,5-Tetrahydropyridine-2-carboxylate | cytosol | 1.5.3.7 | - | -
AAPSAS | H+ + H2O + 2,3,4,5-Tetrahydropyridine-2-carboxylate ⇌ L 2 Aminoadipate 6 semialdehyde | cytosol | 1.2.1.31, 1.4.1.18 | - | -
L-aminoadipate-semialdehyde dehydrogenase (NADH) | H2O + Nicotinamide adenine dinucleotide + L 2 Aminoadipate 6 semialdehyde → 2 H+ + Nicotinamide adenine dinucleotide - reduced + L 2 Aminoadipate | cytosol | 1.2.1.31 | amaB | -
2 Oxoadipatelipoamde 2 oxidoreductase decarboxylating and acceptor succinylating | H+ + 2 Oxoadipate + Lipoamide → CO2 + S-Glutaryldihydrolipoamide | cytosol | 1.2.4.2 | odhB | -
Glutaryl CoAdihydrolipoamide S succinyltransferase | Coenzyme A + S-Glutaryldihydrolipoamide → Dihydrolipoamide + Glutaryl-CoA | cytosol | 2.3.1.61 | D778_RS03380 | -

Genes: amaB, D778_RS00970, sucD, D778_RS03380, D778_RS06915, odhB, D778_RS00135, D778_RS10285

Subsystem: Lysine metabolism